# TRIM9
Organism: Homo sapiens
Evidence: text mining, prediction, high-throughput screens or automatic expansion of pathway diagrams; not curated as such by hand
Identifier: Q9C026
Protein name: E3 ubiquitin-protein ligase TRIM9

Text-mined or predicted regulation:
- HIF1A (Hypoxia-inducible factor 1-alpha) regulates transcription of TRIM9 [HTRIdb, PAZAR, DoRothEA confidence D; PMID 19828020]
- Transcription factors without a cited paper, each regulates transcription of TRIM9: CBX2, CLOCK, ESR2, POU4F2 [ReMap, DoRothEA confidence D]; CEBPA, CTCF, E2F4, ESR1, ETS1, FOS, FOXA1, GATA2, GATA3, HNF4A, MITF, PRDM14, RUNX1, STAT1, TFAP2C, TP53 [PAZAR, DoRothEA confidence D]